Protein modification > phosphorylation > protein serine/threonine phosphatase superfamily > PPP Fe-Zn-dependent phosphatase families > PP4-class phosphatase complex > catalytic component PP4c
Digitaria exilis, MapMan bin assignment (PLAZA 5.0)

Identifier: 18.4.25.1.3.1
Parent bin: Protein modification > phosphorylation > protein serine/threonine phosphatase superfamily > PPP Fe-Zn-dependent phosphatase families > PP4-class phosphatase complex

Genes assigned to this bin (1):
- Dexi2B01G0013060
